EMBL GEMs Amphibacillus marinus CGMCC 1 10434: Nucleotides and nucleic acids
Organism: Amphibacillus marinus CGMCC 1 10434
11 reactions and 8 genes.
The model file names no subsystems; reactions are grouped by the subsystem or pathway that their identifiers have in BiGG, VMH, KEGG or MetaCyc, so a group may be only a fragment of its pathway.

1. 3  nucleotidase  3  AMP (3NUCLE1), EC 3.1.3.6
   H2O + 3'-AMP -> Adenosine + Phosphate  (cytosol)
   Genes: WP_091497132.1

2. 3  nucleotidase  3  cMP (3NUCLE3), EC 3.1.3.6
   H2O + 3'-cmp -> Cytidine + Phosphate  (cytosol)
   Genes: WP_091497132.1

3. Deoxycytidine kinase (ADADir), EC 2.7.1.145, 2.7.1.213, 2.7.1.74
   ATP + Deoxycytidine -> ADP + DCMP + H+  (cytosol)
   Genes: WP_091497753.1

4. Deoxyinosine kinase (DINSK)
   ATP + Deoxyinosine -> ADP + DIMP  (cytosol)
   Genes: WP_091497751.1

5. NAD kinase  GTP (NADK1), EC 2.7.1.23
   GTP + NAD+ -> GDP + H+ + NADP+  (cytosol)
   Genes: WP_091498405.1

6. NAD kinase  dATP (NADK2), EC 2.7.1.23
   DATP + NAD+ -> DADP + H+ + NADP+  (cytosol)
   Genes: WP_091498405.1

7. NAD kinase  dGTP (NADK3), EC 2.7.1.23
   DGTP + NAD+ -> DGDP + H+ + NADP+  (cytosol)
   Genes: WP_091498405.1

8. NAD kinase  dCTP (NADK4), EC 2.7.1.23
   DCTP + NAD+ -> DCDP + H+ + NADP+  (cytosol)
   Genes: WP_091498405.1

9. NAD kinase  dTTP (NADK5), EC 2.7.1.23
   DTTP + NAD+ -> DTDP + H+ + NADP+  (cytosol)
   Genes: WP_091498405.1

10. Phosphoribosylformylglycinamidine synthase (PRFGS_1), EC 6.3.5.3
   ATP + N2-Formyl-N1-(5-phospho-D-ribosyl)glycinamide + L-Glutamine + H2O -> ADP + 2-(Formamido)-N1-(5-phospho-D-ribosyl)acetamidine + L-Glutamate + 2 H+ + Phosphate  (cytosol)
   Genes: WP_091496078.1 and WP_091496080.1 and WP_091496082.1

11. Phosphoribosylaminoimidazole synthetase (PRAIS_1), EC 6.3.3.1
   ATP + 2-(Formamido)-N1-(5-phospho-D-ribosyl)acetamidine -> ADP + 5-amino-1-(5-phospho-D-ribosyl)imidazole + H+ + Phosphate  (cytosol)
   Genes: WP_091496085.1

Genes: WP_091497132.1, WP_091497753.1, WP_091497751.1, WP_091498405.1, WP_091496085.1, WP_091496078.1, WP_091496080.1, WP_091496082.1